Cell wall organisation > cutin and suberin > cuticular lipid formation > very-long-chain fatty acyl omega-hydroxylase (CYP86B)
Cucumis sativus, MapMan bin assignment (MapMan store resource 536)

Identifier: 21.9.1.3
Parent bin: Cell wall organisation > cutin and suberin > cuticular lipid formation

Genes assigned to this bin (1):
- csav3_7g030640
